Citrate cycle (TCA cycle) in unclassified Ruminococcaceae (metagenomic species pangenome msp_0669)
Subsystem of Gut microbiome atlas model msp_0669, a genome-scale metabolic model of unclassified Ruminococcaceae (metagenomic species pangenome msp_0669). It holds 9 reactions.
The model file names no subsystems; reactions are grouped by the subsystem or pathway that their identifiers have in BiGG, VMH, KEGG or MetaCyc, so a group may be only a fragment of its pathway.

1. Oxalosuccinate:NADP+ oxidoreductase (decarboxylating) (rxn00199), EC 1.1.1.42
   H+ + Oxalosuccinate -> CO2 + 2-Oxoglutarate  (cytosol)

2. 2-oxoglutarate:ferredoxin oxidoreductase (decarboxylating) (rxn14048), EC 1.2.7.3
   CoA + 2-Oxoglutarate + 2 Oxidizedferredoxin -> CO2 + 2 H+ + Succinyl-CoA + 2 Reducedferredoxin  (cytosol)

3. Pyruvate:carbon-dioxide ligase (ADP-forming) (rxn00250), EC 6.4.1.1
   ATP + Pyruvate + H2CO3 <-> ADP + Phosphate + Oxaloacetate + H+  (cytosol)

4. Citrate oxaloacetate-lyase ((pro-3S)-CH2COO- -> acetyl-CoA) (rxn00256), EC 2.3.3.1, 2.3.3.3, 4.1.3.7
   H2O + Acetyl-CoA + Oxaloacetate -> CoA + H+ + Citrate  (cytosol)

5. citrate hydro-lyase (rxn00974), EC 4.2.1.3, 4.2.1.4
   Citrate <-> H2O + cis-Aconitate  (cytosol)

6. isocitrate hydro-lyase (rxn01388), EC 4.2.1.3
   Isocitrate <-> H2O + cis-Aconitate  (cytosol)

7. (S)-Malate hydro-lyase (rxn00799), EC 4.2.1.2
   L-Malate <-> H2O + Fumarate  (cytosol)

8. Succinate:ubiquinone oxidoreductase (rxn06109), EC 1.3.5.1
   Succinate + Q <-> Fumarate + QH2  (cytosol)

9. Isocitrate:NADP+ oxidoreductase (decarboxylating) (rxn01387), EC 1.1.1.42
   NADPH + H+ + Oxalosuccinate -> NADP + Isocitrate  (cytosol)